Organism: Paraburkholderia piptadeniae. Proteins placed by automatic annotation (unreviewed entries).

Sub-pathway: L-kynurenine from L-tryptophan
Step 1 of 2: tryptophan 2,3-dioxygenase (EC 1.13.11.11). Genes: kynA (BN2476_740006, A0A1N7SRB1)
  L-tryptophan + O2 = N-formyl-L-kynurenine [RHEA:24536]
Step 2 of 2: arylformamidase (EC 3.5.1.9). Genes: kynB (BN2476_740004, A0A1N7SR72)
  N-formyl-L-kynurenine + H2O = L-kynurenine + formate + H(+) [RHEA:13009]

Pathway: L-tryptophan degradation via kynurenine pathway (amino-acid degradation) in Paraburkholderia piptadeniae.
